DUMP biosynthesis in Methanospirillum stamsii

Class: Pyrimidine metabolism. Proteins placed by automatic annotation (unreviewed entries).

Sub-pathway: dUMP from dCTP
Step 1 of 1: dCTP deaminase (dUMP-forming) (EC 3.5.4.30). Genes: dcd (DLD82_13160, A0A2V2N8B8)
  dCTP + 2 H2O = dUMP + NH4(+) + diphosphate [RHEA:19205]
